L-proline biosynthesis in Staphylococcus aureus subsp. aureus USA300

Class: Amino-acid biosynthesis. Proteins placed by automatic annotation (unreviewed entries).

Sub-pathway: L-glutamate 5-semialdehyde from L-ornithine
Step 1 of 1: ornithine aminotransferase (EC 2.6.1.13). Genes: rocD (SAUSA300_0187, A0A0H2XHG0), rocD (SAUSA300_0860, A0A0H2XIK4)
  a 2-oxocarboxylate + L-ornithine = L-glutamate 5-semialdehyde + an L-alpha-amino acid [RHEA:13877]

Sub-pathway: L-proline from L-glutamate 5-semialdehyde
Step 1 of 1: pyrroline-5-carboxylate reductase (EC 1.5.1.2). Genes: proC (SAUSA300_1452, A0A0H2XGB3)
  L-proline + NADP(+) = (S)-1-pyrroline-5-carboxylate + NADPH + 2 H(+) [RHEA:14109]
  L-proline + NAD(+) = (S)-1-pyrroline-5-carboxylate + NADH + 2 H(+) [RHEA:14105]
